D-ribose degradation in Burkholderia pseudomallei K96243

Class: Carbohydrate metabolism. Proteins placed by automatic annotation (unreviewed entries).

Sub-pathway: D-ribose 5-phosphate from beta-D-ribopyranose
Step 2 of 2: ribokinase (EC 2.7.1.15). Genes: rbsK (BPSL1830, Q63TY7)
  D-ribose + ATP = D-ribose 5-phosphate + ADP + H(+) [RHEA:13697]

Not placed at a step:
Member: deoxyribokinase (EC 2.7.1.229). Genes: deoK (BPSS0853, Q63M06)
  2-deoxy-D-ribose + ATP = 2-deoxy-D-ribose 5-phosphate + ADP + H(+) [RHEA:30871]
